Pyridoxine 5'-phosphate biosynthesis in Duncaniella freteri

Class: Cofactor biosynthesis. Proteins placed by automatic annotation (unreviewed entries).

Sub-pathway: pyridoxine 5'-phosphate from D-erythrose 4-phosphate
Step 2 of 5: 4-phosphoerythronate dehydrogenase (EC 1.1.1.290). Genes: pdxB (EZ315_03405, A0A4Z0V683)
  4-phospho-D-erythronate + NAD(+) = (R)-3-hydroxy-2-oxo-4-phosphooxybutanoate + NADH + H(+) [RHEA:18829]
Step 3 of 5: phosphoserine transaminase (EC 2.6.1.52). Genes: serC (EZ315_03855, A0A4Z0V3U9)
  4-(phosphooxy)-L-threonine + 2-oxoglutarate = (R)-3-hydroxy-2-oxo-4-phosphooxybutanoate + L-glutamate [RHEA:16573]
  O-phospho-L-serine + 2-oxoglutarate = 3-phosphooxypyruvate + L-glutamate [RHEA:14329]
Step 5 of 5: pyridoxine 5'-phosphate synthase (EC 2.6.99.2). Genes: pdxJ (EZ315_01465, A0A4Z0V7Z8)
  3-amino-2-oxopropyl phosphate + 1-deoxy-D-xylulose 5-phosphate = pyridoxine 5'-phosphate + phosphate + 2 H2O + H(+) [RHEA:15265]
